Organism: Tunturiibacter empetritectus. Proteins placed by automatic annotation (unreviewed entries).

Sub-pathway: phosphatidylethanolamine from CDP-diacylglycerol
Step 2 of 2: phosphatidylserine decarboxylase (EC 4.1.1.65). Genes: psd (HDF08_002845, A0A852VCY7)
  a 1,2-diacyl-sn-glycero-3-phospho-L-serine + H(+) = a 1,2-diacyl-sn-glycero-3-phosphoethanolamine + CO2 [RHEA:20828]

Pathway: phosphatidylethanolamine biosynthesis (phospholipid metabolism) in Tunturiibacter empetritectus.
